# Protein biosynthesis > translation initiation > pre-initiation complex (PIC) > eIF2B eIF2-GDP recycling complex > eIF2B-alpha

Organism: Cyanidioschyzon merolae
Source: MapMan bin assignment (Mercator4 X4, Ensembl Plants 39)

Genes assigned to this bin (1):
- CYME_CMK064C (eukaryotic translation initiation factor eIF-2B alpha subunit)

Identifier: 17.3.1.5.1
Parent bin: Protein biosynthesis > translation initiation > pre-initiation complex (PIC) > eIF2B eIF2-GDP recycling complex
